Organism: Brugia malayi. Proteins placed by automatic annotation (unreviewed entries).

Sub-pathway: isocitrate from oxaloacetate
Step 1 of 2: citrate synthase (unknown stereospecificity) (EC 2.3.3.16); citrate (Si)-synthase (EC 2.3.3.1). Genes: Bm1_19445 (A0A4E9FFB6)
  oxaloacetate + acetyl-CoA + H2O = citrate + CoA + H(+) [RHEA:16845]
Step 2 of 2: aconitate hydratase (EC 4.2.1.3). Genes: bma-aco-2.5 (Bm4388, A0A0J9Y9D6)
  citrate = D-threo-isocitrate [RHEA:10336]

Sub-pathway: succinate from succinyl-CoA (ligase route)
Step 1 of 1: succinate--CoA ligase (ADP-forming) (EC 6.2.1.5); succinate--CoA ligase (GDP-forming) (EC 6.2.1.4). Genes: bma-suca-1 (Bm4177, A0A0K0JDI4), Bm13824 (A0A1P6BM13)
  succinate + ATP + CoA = succinyl-CoA + ADP + phosphate [RHEA:17661]
  GTP + succinate + CoA = succinyl-CoA + GDP + phosphate [RHEA:22120]

Sub-pathway: fumarate from succinate (eukaryal route)
Step 1 of 1: succinate dehydrogenase (EC 1.3.5.1). Genes: Bm1936 (A0A0J9XWZ6), Bm10316 (A0A0K0IMU2), Bma-sdhb-1 (A0A1P6BM73), Bm1_17330 (A0A4E9F026)
  a quinone + succinate = fumarate + a quinol [RHEA:40523]

Not placed at a step:
Other members. Genes: Bma-fum-1 (A0A0J9Y6S9)

Pathway: tricarboxylic acid cycle (carbohydrate metabolism) in Brugia malayi.
